D-Amino acid metabolism - Berryella wangjianweii
KEGG pathway bwa00470
Organism: Berryella wangjianweii (Prokaryotes > Bacteria > Actinomycetota > Berryella)
Genes are placed on KEGG's reference pathway by orthology. The organism may not use every step.
Class: Metabolism > Metabolism of other amino acids

Reactions
* D-Ornithine <=> 5-Amino-2-oxopentanoic acid. D-Ornithine + 2-Oxo acid <=> 5-Amino-2-oxopentanoic acid + D-Amino acid (R02459, EC 2.6.1.21). Catalysed by D-alanine transaminase: HLV38_04835.
* D-Arginine <=> 5-Guanidino-2-oxopentanoate. D-Arginine + 2-Oxo acid <=> 5-Guanidino-2-oxopentanoate + D-Amino acid (R02924, EC 2.6.1.21). Catalysed by D-alanine transaminase: HLV38_04835.
* L-Alanine <=> D-Alanine (R00401, EC 5.1.1.1). Catalysed by alanine racemase: alr (HLV38_06625).
* D-Alanine <=> Pyruvate. D-Alanine + 2-Oxoglutarate <=> Pyruvate + D-Glutamate (R01148, EC 2.6.1.21). Catalysed by D-alanine transaminase: HLV38_04835.
* D-Alanine => D-Alanyl-D-alanine. ATP + 2 D-Alanine <=> ADP + Orthophosphate + D-Alanyl-D-alanine (R01150, EC 6.3.2.4). Catalysed by D-alanine-D-alanine ligase: HLV38_04530, HLV38_05385.
* D-Alanine <=> Pyruvate. D-Amino acid + Pyruvate <=> 2-Oxo acid + D-Alanine (R01344, EC 2.6.1.21). Catalysed by D-alanine transaminase: HLV38_04835.
* D-Alanine => O-D-Alanyl-poly(ribitol phosphate). ATP + D-Alanine + Poly(ribitol phosphate) <=> AMP + Diphosphate + O-D-Alanyl-poly(ribitol phosphate) (R02718, EC 6.1.1.13). Catalysed by D-alanine--poly(phosphoribitol) ligase subunit 1: dltA (HLV38_04000); D-alanine--poly(phosphoribitol) ligase subunit 2: dltC (HLV38_04010).
* D-Glutamate => UDP-N-acetylmuramoyl-L-alanyl-D-glutamate. ATP + UDP-N-acetylmuramoyl-L-alanine + D-Glutamate <=> ADP + Orthophosphate + UDP-N-acetylmuramoyl-L-alanyl-D-glutamate (R02783, EC 6.3.2.9). Catalysed by UDP-N-acetylmuramoylalanine--D-glutamate ligase: murD (HLV38_07290).
* L-Glutamate <=> D-Glutamate (R00260, EC 5.1.1.3). Catalysed by glutamate racemase: murI (HLV38_02925).
* D-Phenylalanine <=> Phenylpyruvate. D-Phenylalanine + 2-Oxoglutarate <=> Phenylpyruvate + D-Glutamate (R01582, EC 2.6.1.21). Catalysed by D-alanine transaminase: HLV38_04835.
* meso-2,6-Diaminoheptanedioate => L-Lysine. meso-2,6-Diaminoheptanedioate <=> L-Lysine + CO2 (R00451, EC 4.1.1.20). Catalysed by diaminopimelate decarboxylase: lysA (HLV38_05685).
* D-Lysine => 6-Amino-2-oxohexanoate. D-Lysine + 2-Oxo acid <=> 6-Amino-2-oxohexanoate + D-Amino acid (R02851, EC 2.6.1.21). Catalysed by D-alanine transaminase: HLV38_04835.
